Nicotinate and nicotinamide metabolism - Salipiger abyssi
KEGG pathway paby00760
Organism: Salipiger abyssi (Prokaryotes > Bacteria > Alphaproteobacteria > Salipiger)
Projected from a reference pathway through KEGG orthologs, so not all of it need apply to this organism.
Class: Metabolism > Metabolism of cofactors and vitamins

NAD biosynthesis, aspartate => quinolinate => NAD (module M00115, complete in this genome)
Step 1: L-Aspartate => Iminoaspartate. L-Aspartate + Oxygen <=> Iminoaspartate + Hydrogen peroxide (R00481, EC 1.4.3.16). Catalysed by L-aspartate oxidase: Ga0080574_TMP274. Alternatively: L-Aspartate + NAD+ <=> Iminoaspartate + NADH + H+ (R07410, EC 1.4.1.21). Catalysed by aspartate dehydrogenase: Ga0080574_TMP811. Alternatively: L-Aspartate + NADP+ <=> Iminoaspartate + NADPH + H+ (R07407, EC 1.4.1.21). Catalysed by aspartate dehydrogenase: Ga0080574_TMP811.
Step 2: Iminoaspartate => Quinolinate. Quinolinate + 2 H2O + Orthophosphate <=> Iminoaspartate + Glycerone phosphate (R04292, EC 2.5.1.72). Catalysed by quinolinate synthase: Ga0080574_TMP273.
Step 3: Quinolinate => Nicotinate D-ribonucleotide. Nicotinate D-ribonucleotide + Diphosphate + CO2 <=> Quinolinate + 5-Phospho-alpha-D-ribose 1-diphosphate (R03348, EC 2.4.2.19). Catalysed by nicotinate-nucleotide pyrophosphorylase (carboxylating): Ga0080574_TMP2115, Ga0080574_TMP275.
Step 4: Nicotinate D-ribonucleotide <=> Deamino-NAD+. ATP + Nicotinate D-ribonucleotide <=> Diphosphate + Deamino-NAD+ (R03005, EC 2.7.7.18). Catalysed by nicotinate-nucleotide adenylyltransferase: Ga0080574_TMP1677.
Step 5: Deamino-NAD+ => NAD+. ATP + Deamino-NAD+ + Ammonia <=> AMP + Diphosphate + NAD+ (R00189, EC 6.3.1.5). Catalysed by NAD+ synthase: Ga0080574_TMP2366.

Nicotinate degradation, nicotinate => fumarate (module M00622, partly present)
Step 1: Nicotinate => 6-Hydroxynicotinate. Reaction R09473. No gene is listed for this step.
Step 2: 6-Hydroxynicotinate => 2,5-Dihydroxypyridine. Reaction R08764. No gene is listed for this step.
Step 3: 2,5-Dihydroxypyridine => N-Formylmaleamic acid. 2,5-Dihydroxypyridine + Oxygen <=> N-Formylmaleamic acid (R09125, EC 1.13.11.9). Catalysed by 2,5-dihydroxypyridine 5,6-dioxygenase: Ga0080574_TMP31.
Step 4: N-Formylmaleamic acid => Maleamate. N-Formylmaleamic acid + H2O <=> Maleamate + Formate (R09126, EC 3.5.1.106). Catalysed by N-formylmaleamate deformylase: Ga0080574_TMP32.
Step 5: Maleamate => Maleic acid. Maleic acid + Ammonia <=> Maleamate + H2O (R03540, EC 3.5.1.107). Catalysed by maleamate amidohydrolase: Ga0080574_TMP269, Ga0080574_TMP30, Ga0080574_TMP534.
Step 6: Maleic acid <=> Fumarate (R01087, EC 5.2.1.1). Catalysed by maleate isomerase: Ga0080574_TMP1163, Ga0080574_TMP2108, Ga0080574_TMP33, Ga0080574_TMP5150, Ga0080574_TMP529.

Further reactions
Succinate semialdehyde => Succinate. Succinate semialdehyde + NAD+ + H2O <=> Succinate + NADH + H+ (R00713, EC 1.2.1.16). Catalysed by succinate-semialdehyde dehydrogenase / glutarate-semialdehyde dehydrogenase: Ga0080574_TMP2146, Ga0080574_TMP439, Ga0080574_TMP4956, Ga0080574_TMP813.
Succinate semialdehyde => Succinate. Succinate semialdehyde + NADP+ + H2O <=> Succinate + NADPH + H+ (R00714, EC 1.2.1.16, 1.2.1.79). Catalysed by succinate-semialdehyde dehydrogenase / glutarate-semialdehyde dehydrogenase: Ga0080574_TMP2146, Ga0080574_TMP439, Ga0080574_TMP4956, Ga0080574_TMP813.
6-Hydroxynicotinate => 6-Oxo-1,4,5,6-tetrahydronicotinate. 6-Hydroxynicotinate + Reduced ferredoxin <=> 6-Oxo-1,4,5,6-tetrahydronicotinate + Oxidized ferredoxin (R03164, EC 1.3.7.1). Catalysed by 6-hydroxynicotinate reductase: Ga0080574_TMP4632.
Nicotinate D-ribonucleotide <=> Nicotinate. Nicotinate D-ribonucleotide + Diphosphate + ADP + Orthophosphate <=> Nicotinate + 5-Phospho-alpha-D-ribose 1-diphosphate + ATP + H2O + H+ (R01724, EC 6.3.4.21). Catalysed by nicotinate phosphoribosyltransferase: Ga0080574_TMP2385.
Nicotinate D-ribonucleotide => Nicotinate D-ribonucleoside. Nicotinate D-ribonucleotide + H2O <=> Nicotinate D-ribonucleoside + Orthophosphate (R03346, EC 3.1.3.5). Catalysed by 5'/3'-nucleotidase: 5'-nucleotidase (Ga0080574_TMP4204); 5'-nucleotidase / UDP-sugar diphosphatase: Ga0080574_TMP1754.
Nicotinate D-ribonucleoside <=> Nicotinate. Nicotinate D-ribonucleoside + Orthophosphate <=> Nicotinate + alpha-D-Ribose 1-phosphate + H+ (R02295, EC 2.4.2.1). Catalysed by purine-nucleoside phosphorylase: Ga0080574_TMP3166.
Deamino-NAD+ => Nicotinate D-ribonucleotide. Deamino-NAD+ + H2O <=> AMP + Nicotinate D-ribonucleotide (R03004, EC 3.6.1.22, 3.6.1.9). Catalysed by NAD+ diphosphatase: Ga0080574_TMP3464; nucleoside triphosphate diphosphatase: Ga0080574_TMP4226.
Nicotinamide => Nicotinate. Nicotinamide + H2O <=> Nicotinate + Ammonia (R01268, EC 3.5.1.19). Catalysed by nicotinamidase/pyrazinamidase: Ga0080574_TMP2383.
NAD+ => Nicotinamide D-ribonucleotide. NAD+ + H2O <=> AMP + Nicotinamide D-ribonucleotide (R00103, EC 3.6.1.22, 3.6.1.9). Catalysed by NAD+ diphosphatase: Ga0080574_TMP3464; nucleoside triphosphate diphosphatase: Ga0080574_TMP4226.
Nicotinamide D-ribonucleotide <=> NAD+. ATP + Nicotinamide D-ribonucleotide <=> Diphosphate + NAD+ (R00137, EC 2.7.7.18). Catalysed by nicotinate-nucleotide adenylyltransferase: Ga0080574_TMP1677.
NAD+ => NADP+. ATP + NAD+ <=> ADP + NADP+ (R00104, EC 2.7.1.23). Catalysed by NAD+ kinase: Ga0080574_TMP1250.
NAD+ => Nicotinamide. NAD+ + Histone N6-acetyl-L-lysine + H2O <=> Nicotinamide + Histone-L-lysine + O-Acetyl-ADP-ribose + H+ (R10633, EC 2.3.1.286). Catalysed by NAD-dependent protein deacetylase/lipoamidase: Ga0080574_TMP4785.
NAD+ => Nicotinamide. NAD+ + Protein N6-acetyl-L-lysine + H2O <=> Nicotinamide + Protein lysine + O-Acetyl-ADP-ribose + H+ (R10634, EC 2.3.1.286). Catalysed by NAD-dependent protein deacetylase/lipoamidase: Ga0080574_TMP4785.
NAD+ <=> NADP+. NADPH + NAD+ + H+ <=> NADP+ + NADH + H+ (R13176, EC 7.1.1.1). Catalysed by proton-translocating NAD(P)+ transhydrogenase subunit alpha: Ga0080574_TMP4751; proton-translocating NAD(P)+ transhydrogenase subunit beta: Ga0080574_TMP4750.
Nicotinamide D-ribonucleotide => Nicotinate D-ribonucleotide. Nicotinamide D-ribonucleotide + H2O <=> Nicotinate D-ribonucleotide + Ammonia (R02322, EC 3.5.1.42). Catalysed by nicotinamide-nucleotide amidase: Ga0080574_TMP4032.
Nicotinamide D-ribonucleotide => Nicotinamide-beta-riboside. Nicotinamide D-ribonucleotide + H2O <=> Nicotinamide-beta-riboside + Orthophosphate (R02323, EC 3.1.3.5). Catalysed by 5'/3'-nucleotidase: 5'-nucleotidase; 5'-nucleotidase / UDP-sugar diphosphatase: Ga0080574_TMP1754.
Nicotinamide-beta-riboside <=> Nicotinamide. Nicotinamide-beta-riboside + Orthophosphate <=> Nicotinamide + alpha-D-Ribose 1-phosphate (R02294, EC 2.4.2.1). Catalysed by purine-nucleoside phosphorylase: Ga0080574_TMP3166.

Modules complete in this genome
NAD biosynthesis, aspartate => quinolinate => NAD (M00115)
